Pathway: Nucleotide excision repair - Proteiniphilum saccharofermentans
KEGG pathway psac03420
Organism: Proteiniphilum saccharofermentans (Prokaryotes > Bacteria > Bacteroidota > Proteiniphilum)
Genes are placed on KEGG's reference pathway by orthology. The organism may not use every step.
Class: Genetic Information Processing > Replication and repair

Genes
* ligA (PSM36_2522): DNA ligase [K01972; EC 6.5.1.2]
* polA (PSM36_0042): DNA polymerase I [K02335; EC 2.7.7.7]
* pcrA (PSM36_2993): ATP-dependent DNA helicase PcrA [K03657; EC 5.6.2.4]
* uvrA1 (PSM36_0529): excinuclease ABC subunit A [K03701]
* uvrA3 (PSM36_2584): excinuclease ABC subunit A [K03701]
* uvrB (PSM36_1282): excinuclease ABC subunit B [K03702]
* uvrC (PSM36_0050): excinuclease ABC subunit C [K03703]
* PSM36_2951: Transcription-repair coupling factor [K03723; EC 5.6.2.4]
